Organism: Nipponia nippon. Proteins placed by automatic annotation (unreviewed entries).

Member: [heparan sulfate]-glucosamine N-sulfotransferase (EC 2.8.2.8). Genes: Y956_02351 (A0A091V5G6)
  alpha-D-glucosaminyl-[heparan sulfate](n) + 3'-phosphoadenylyl sulfate = N-sulfo-alpha-D-glucosaminyl-[heparan sulfate](n) + adenosine 3',5'-bisphosphate + 2 H(+) [RHEA:21980]
Member: protein xylosyltransferase (EC 2.4.2.26). Genes: Y956_00477 (A0A091VAE8), Y956_12138 (A0A091VZ02)
  L-seryl-[protein] + UDP-alpha-D-xylose = 3-O-(beta-D-xylosyl)-L-seryl-[protein] + UDP + H(+) [RHEA:50192]
Other members. Genes: Y956_09065 (A0A091UJZ8), Y956_09577 (A0A091VRD2), Y956_09578 (A0A091WV25)

Pathway: heparan sulfate biosynthesis (glycan metabolism) in Nipponia nippon.
